Organism: Chara braunii
Source: MapMan bin assignment (PLAZA 5.0)

Genes assigned to this bin (1):
- CBR_g40797

MapMan bin: Protein biosynthesis > organelle machinery > mitochondrial ribosome > large ribosomal subunit proteome > component mtRPL4
Identifier: 17.7.1.1.5
Parent bin: Protein biosynthesis > organelle machinery > mitochondrial ribosome > large ribosomal subunit proteome
